Purine metabolism in Photobacterium phosphoreum
Subsystem of Photobacterium_phosphoreum_S19_bc15_testmultiplegenomes (TheMEMOLab/SalmonMicrobialGenomeAtlas_SMGA), a genome-scale metabolic model of Photobacterium phosphoreum. It holds 81 reactions and 76 genes.
The model file names no subsystems; reactions are grouped by the subsystem or pathway that their identifiers have in BiGG, VMH, KEGG or MetaCyc, so a group may be only a fragment of its pathway.

1. ATP diphosphohydrolase diphosphate forming (R_rxn00063), EC 3.6.1.8
   ATP + H2O -> 2 H+ + Diphosphate + AMP  (cytosol)
   Genes: Photobacterium_phosphoreum_S19_bc15__testmultiplegenomes.RAST.CDS.838

2. ATP diphosphate lyase cyclizing 3 5 cyclic AMP forming (R_rxn00065), EC 4.6.1.1
   ATP -> H+ + Diphosphate + CAMP  (cytosol)
   Genes: Photobacterium_phosphoreum_S19_bc15__testmultiplegenomes.RAST.CDS.259

3. adenosine 3 5 phosphate 5 nucleotidohydrolase (R_rxn00140), EC 3.1.4.17, 3.1.4.53
   H2O + CAMP <-> H+ + AMP  (cytosol)
   Genes: Photobacterium_phosphoreum_S19_bc15__testmultiplegenomes.RAST.CDS.1194 or Photobacterium_phosphoreum_S19_bc15__testmultiplegenomes.RAST.CDS.3036

4. P1 P4 bis5 adenosyl tetraphosphate nucleotidebisphosphohydrolase (R_rxn00095), EC 3.6.1.41
   H2O + P1,P4-Bis(5'-adenosyl) tetraphosphate -> 2 ADP  (cytosol)
   Genes: Photobacterium_phosphoreum_S19_bc15__testmultiplegenomes.RAST.CDS.43

5. ATP AMP phosphotransferase (R_rxn00097), EC 2.7.4.3
   ATP + H+ + AMP <-> 2 ADP  (cytosol)
   Genes: Photobacterium_phosphoreum_S19_bc15__testmultiplegenomes.RAST.CDS.2517

6. Urea amidohydrolase (R_rxn00101), EC 3.5.1.5
   H2O + 2 H+ + Urea -> CO2 + 2 Ammonium  (cytosol)
   Genes: (Photobacterium_phosphoreum_S19_bc15__testmultiplegenomes.RAST.CDS.1245 and Photobacterium_phosphoreum_S19_bc15__testmultiplegenomes.RAST.CDS.1243 and Photobacterium_phosphoreum_S19_bc15__testmultiplegenomes.RAST.CDS.1239 and Photobacterium_phosphoreum_S19_bc15__testmultiplegenomes.RAST.CDS.1246) or ((Photobacterium_phosphoreum_S19_bc15__testmultiplegenomes.RAST.CDS.1242 or Photobacterium_phosphoreum_S19_bc15__testmultiplegenomes.RAST.CDS.3071 or Photobacterium_phosphoreum_S19_bc15__testmultiplegenomes.RAST.CDS.3072) and (Photobacterium_phosphoreum_S19_bc15__testmultiplegenomes.RAST.CDS.3074 or Photobacterium_phosphoreum_S19_bc15__testmultiplegenomes.RAST.CDS.1240) and Photobacterium_phosphoreum_S19_bc15__testmultiplegenomes.RAST.CDS.1241)

7. ATP carbamate phosphotransferase (R_rxn00114), EC 2.7.2.2
   ATP + CO2 + Ammonium <-> 2 H+ + ADP + Carbamoyl phosphate  (cytosol)
   Genes: Photobacterium_phosphoreum_S19_bc15__testmultiplegenomes.RAST.CDS.3022

8. Adenosine 5 monophosphate phosphohydrolase (R_rxn00132), EC 3.1.3.5
   H2O + AMP -> Phosphate + Adenosine  (cytosol)
   Genes: Photobacterium_phosphoreum_S19_bc15__testmultiplegenomes.RAST.CDS.845 or (Photobacterium_phosphoreum_S19_bc15__testmultiplegenomes.RAST.CDS.1308 or Photobacterium_phosphoreum_S19_bc15__testmultiplegenomes.RAST.CDS.1025 or Photobacterium_phosphoreum_S19_bc15__testmultiplegenomes.RAST.CDS.4217 or Photobacterium_phosphoreum_S19_bc15__testmultiplegenomes.RAST.CDS.3311)

9. Adenosine aminohydrolase (R_rxn01137), EC 3.5.4.4
   H2O + H+ + Adenosine -> Ammonium + Inosine  (cytosol)
   Genes: Photobacterium_phosphoreum_S19_bc15__testmultiplegenomes.RAST.CDS.232

10. ATP inosine 5 phosphotransferase (R_rxn00835), EC 2.7.1.73
   ATP + Inosine -> H+ + ADP + IMP  (cytosol)
   Genes: Photobacterium_phosphoreum_S19_bc15__testmultiplegenomes.RAST.CDS.2002 or Photobacterium_phosphoreum_S19_bc15__testmultiplegenomes.RAST.CDS.2515

11. Inosine 5 monophosphate phosphohydrolase (R_rxn00831), EC 3.1.3.5, 3.1.3.99
   H2O + IMP -> Phosphate + Inosine  (cytosol)
   Genes: Photobacterium_phosphoreum_S19_bc15__testmultiplegenomes.RAST.CDS.845 or (Photobacterium_phosphoreum_S19_bc15__testmultiplegenomes.RAST.CDS.3311 or Photobacterium_phosphoreum_S19_bc15__testmultiplegenomes.RAST.CDS.1308 or Photobacterium_phosphoreum_S19_bc15__testmultiplegenomes.RAST.CDS.1025 or Photobacterium_phosphoreum_S19_bc15__testmultiplegenomes.RAST.CDS.4217) or (Photobacterium_phosphoreum_S19_bc15__testmultiplegenomes.RAST.CDS.845 or Photobacterium_phosphoreum_S19_bc15__testmultiplegenomes.RAST.CDS.397 or Photobacterium_phosphoreum_S19_bc15__testmultiplegenomes.RAST.CDS.2803)

12. Inosine ribohydrolase (R_rxn01299), EC 3.2.2.1, 3.2.2.2, 3.2.2.8
   H2O + Inosine <-> D-Ribose + Hypoxanthine  (cytosol)
   Genes: Photobacterium_phosphoreum_S19_bc15__testmultiplegenomes.RAST.CDS.3940

13. IMP diphosphate phospho D ribosyltransferase (R_rxn00836), EC 2.4.2.8
   5-Phospho-alpha-D-ribose 1-diphosphate + Hypoxanthine -> H+ + Diphosphate + IMP  (cytosol)
   Genes: Photobacterium_phosphoreum_S19_bc15__testmultiplegenomes.RAST.CDS.746

14. IMP 1 2 hydrolase decyclizing (R_rxn00832), EC 2.1.2.3, 3.5.4.10
   H2O + IMP <-> 5-Formamido-1-(5-phospho-D-ribosyl)imidazole-4-carboxamide  (cytosol)
   Genes: Photobacterium_phosphoreum_S19_bc15__testmultiplegenomes.RAST.CDS.170

15. 10 Formyltetrahydrofolate 5 phosphoribosyl 5 amino 4 imidazolecarboxamide formyltransferase (R_rxn03137), EC 2.1.2.3
   10-Formyltetrahydrofolate + 5-Amino-1-(5-Phospho-D-ribosyl)imidazole-4-carboxamide <-> 5,6,7,8-Tetrahydrofolate + 5-Formamido-1-(5-phospho-D-ribosyl)imidazole-4-carboxamide  (cytosol)
   Genes: Photobacterium_phosphoreum_S19_bc15__testmultiplegenomes.RAST.CDS.170

16. 10 Formyltetrahydrofolate 5 phosphoribosylglycinamide formyltransferase (R_rxn03004), EC 2.1.2.2
   10-Formyltetrahydrofolate + N1-(5-Phospho-D-ribosyl)glycinamide <-> H+ + 5,6,7,8-Tetrahydrofolate + N2-Formyl-N1-(5-phospho-D-ribosyl)glycinamide  (cytosol)
   Genes: Photobacterium_phosphoreum_S19_bc15__testmultiplegenomes.RAST.CDS.971

17. 5 Phosphoribosylformylglycinamide L glutamine amido ligase ADP forming (R_rxn03084), EC 6.3.5.3
   ATP + H2O + L-Glutamine + N2-Formyl-N1-(5-phospho-D-ribosyl)glycinamide -> H+ + ADP + Phosphate + L-Glutamate + 2-(Formamido)-N1-(5-phospho-D-ribosyl)acetamidine  (cytosol)
   Genes: Photobacterium_phosphoreum_S19_bc15__testmultiplegenomes.RAST.CDS.2750 and Photobacterium_phosphoreum_S19_bc15__testmultiplegenomes.RAST.CDS.2750

18. 2 Formamido N1 5 phosphoribosylacetamidine cyclo ligase ADP forming (R_rxn02937), EC 6.3.3.1
   ATP + 2-(Formamido)-N1-(5-phospho-D-ribosyl)acetamidine -> H+ + ADP + Phosphate + 5-amino-1-(5-phospho-D-ribosyl)imidazole  (cytosol)
   Genes: Photobacterium_phosphoreum_S19_bc15__testmultiplegenomes.RAST.CDS.972

19. 5 amino 1 5 phospho D ribosylimidazole carbon dioxide ligase ADP forming (R_rxn05114), EC 6.3.4.18
   ATP + Bicarbonate + 5-amino-1-(5-phospho-D-ribosyl)imidazole -> H+ + ADP + Phosphate + 5-phosphoribosyl-5-carboxyaminoimidazole  (cytosol)
   Genes: Photobacterium_phosphoreum_S19_bc15__testmultiplegenomes.RAST.CDS.297

20. 5 carboxyamino 1 5 phospho D ribosylimidazole carboxymutase (R_rxn05115), EC 5.4.99.18
   5-phosphoribosyl-5-carboxyaminoimidazole <-> 5-amino-1-(5-phospho-D-ribosyl)imidazole-4-carboxylate  (cytosol)
   Genes: Photobacterium_phosphoreum_S19_bc15__testmultiplegenomes.RAST.CDS.296

21. 1 5 Phosphoribosyl 5 amino 4 carboxyimidazole L aspartate ligase ADP forming (R_rxn03147), EC 6.3.2.6
   ATP + L-Aspartate + 5-amino-1-(5-phospho-D-ribosyl)imidazole-4-carboxylate -> H+ + ADP + Phosphate + (S)-2-[5-Amino-1-(5-phospho-D-ribosyl)imidazole-4-carboxamido]succinate  (cytosol)
   Genes: Photobacterium_phosphoreum_S19_bc15__testmultiplegenomes.RAST.CDS.1524

22. 1 5 Phosphoribosyl 5 amino 4 N succinocarboxamide imidazole AMP lyase (R_rxn03136), EC 4.3.2.2
   (S)-2-[5-Amino-1-(5-phospho-D-ribosyl)imidazole-4-carboxamido]succinate <-> H+ + Fumarate + 5-Amino-1-(5-Phospho-D-ribosyl)imidazole-4-carboxamide  (cytosol)
   Genes: Photobacterium_phosphoreum_S19_bc15__testmultiplegenomes.RAST.CDS.1286

23. 1 5 Phosphoribosyl 5 amino 4 imidazolecarboxamide pyrophosphate phosphoribosyltransferase (R_rxn03039), EC 2.4.2.7
   H+ + Diphosphate + 5-Amino-1-(5-Phospho-D-ribosyl)imidazole-4-carboxamide <-> 5-Phospho-alpha-D-ribose 1-diphosphate + 5a4icamide  (cytosol)
   Genes: Photobacterium_phosphoreum_S19_bc15__testmultiplegenomes.RAST.CDS.2524

24. AMP diphosphate phospho D ribosyltransferase (R_rxn00139), EC 2.4.2.7, 2.4.2.8
   5-Phospho-alpha-D-ribose 1-diphosphate + Adenine -> H+ + Diphosphate + AMP  (cytosol)
   Genes: Photobacterium_phosphoreum_S19_bc15__testmultiplegenomes.RAST.CDS.2524

25. 5 phosphoribosylamine diphosphate phospho alpha D ribosyltransferase glutamate amidating (R_rxn00790), EC 2.4.2.14
   H2O + L-Glutamine + 5-Phospho-alpha-D-ribose 1-diphosphate -> H+ + Diphosphate + L-Glutamate + 5-Phospho-beta-D-ribosylamine  (cytosol)
   Genes: Photobacterium_phosphoreum_S19_bc15__testmultiplegenomes.RAST.CDS.1159

26. 5 Phospho D ribosylamine glycine ligase ADP forming (R_rxn02895), EC 6.3.4.13
   ATP + Glycine + 5-Phospho-beta-D-ribosylamine -> H+ + ADP + Phosphate + N1-(5-Phospho-D-ribosyl)glycinamide  (cytosol)
   Genes: Photobacterium_phosphoreum_S19_bc15__testmultiplegenomes.RAST.CDS.171

27. GMP diphosphate 5 phospho alpha D ribosyltransferase (R_rxn00915), EC 2.4.2.22, 2.4.2.7, 2.4.2.8
   5-Phospho-alpha-D-ribose 1-diphosphate + Guanine -> H+ + Diphosphate + GMP  (cytosol)
   Genes: Photobacterium_phosphoreum_S19_bc15__testmultiplegenomes.RAST.CDS.746 or Photobacterium_phosphoreum_S19_bc15__testmultiplegenomes.RAST.CDS.2711

28. ATP GMP phosphotransferase (R_rxn00239), EC 2.7.4.8
   ATP + H+ + GMP <-> ADP + GDP  (cytosol)
   Genes: Photobacterium_phosphoreum_S19_bc15__testmultiplegenomes.RAST.CDS.485

29. inosine 5 phosphate NADP plus oxidoreductase aminating (R_rxn00837), EC 1.6.6.8, 1.7.1.7
   2 H+ + NADPH + GMP -> Ammonium + NADP+ + IMP  (cytosol)
   Genes: Photobacterium_phosphoreum_S19_bc15__testmultiplegenomes.RAST.CDS.3708

30. IMP NAD plus oxidoreductase (R_rxn00834), EC 1.1.1.205
   H2O + NAD+ + IMP <-> H+ + NADH + Xanthosine 5'-phosphate  (cytosol)
   Genes: Photobacterium_phosphoreum_S19_bc15__testmultiplegenomes.RAST.CDS.2759

31. Xanthosine 5 phosphate L glutamine amido ligase AMP forming (R_rxn00917), EC 6.3.5.2
   ATP + H2O + L-Glutamine + Xanthosine 5'-phosphate -> 3 H+ + Diphosphate + AMP + L-Glutamate + GMP  (cytosol)
   Genes: Photobacterium_phosphoreum_S19_bc15__testmultiplegenomes.RAST.CDS.2758 or Photobacterium_phosphoreum_S19_bc15__testmultiplegenomes.RAST.CDS.2758

32. Guanosine 5 monophosphate phosphohydrolase (R_rxn00913), EC 3.1.3.5
   H2O + GMP -> Phosphate + Guanosine  (cytosol)
   Genes: Photobacterium_phosphoreum_S19_bc15__testmultiplegenomes.RAST.CDS.845 or (Photobacterium_phosphoreum_S19_bc15__testmultiplegenomes.RAST.CDS.3311 or Photobacterium_phosphoreum_S19_bc15__testmultiplegenomes.RAST.CDS.1308 or Photobacterium_phosphoreum_S19_bc15__testmultiplegenomes.RAST.CDS.1025 or Photobacterium_phosphoreum_S19_bc15__testmultiplegenomes.RAST.CDS.4217) or (Photobacterium_phosphoreum_S19_bc15__testmultiplegenomes.RAST.CDS.397 or Photobacterium_phosphoreum_S19_bc15__testmultiplegenomes.RAST.CDS.845 or Photobacterium_phosphoreum_S19_bc15__testmultiplegenomes.RAST.CDS.2803)

33. ATP guanosine 5 phosphotransferase (R_rxn00914), EC 2.7.1.73
   ATP + Guanosine -> H+ + ADP + GMP  (cytosol)
   Genes: Photobacterium_phosphoreum_S19_bc15__testmultiplegenomes.RAST.CDS.2515 or Photobacterium_phosphoreum_S19_bc15__testmultiplegenomes.RAST.CDS.2002

34. Guanosine ribohydrolase (R_rxn01226), EC 3.2.2.1, 3.2.2.8
   H2O + Guanosine <-> D-Ribose + Guanine  (cytosol)
   Genes: Photobacterium_phosphoreum_S19_bc15__testmultiplegenomes.RAST.CDS.3940

35. Guanine aminohydrolase (R_rxn01225), EC 3.5.4.3
   H2O + H+ + Guanine -> Ammonium + Xanthine  (cytosol)
   Genes: Photobacterium_phosphoreum_S19_bc15__testmultiplegenomes.RAST.CDS.3476

36. XMP pyrophosphate phosphoribosyltransferase (R_rxn01544), EC 2.4.2.22, 2.4.2.8
   5-Phospho-alpha-D-ribose 1-diphosphate + Xanthine -> H+ + Diphosphate + Xanthosine 5'-phosphate  (cytosol)
   Genes: Photobacterium_phosphoreum_S19_bc15__testmultiplegenomes.RAST.CDS.2711

37. Xanthosine 5 phosphate phosphohydrolase (R_rxn01961), EC 3.1.3.5
   H2O + Xanthosine 5'-phosphate -> Phosphate + Xanthosine  (cytosol)
   Genes: Photobacterium_phosphoreum_S19_bc15__testmultiplegenomes.RAST.CDS.845 or (Photobacterium_phosphoreum_S19_bc15__testmultiplegenomes.RAST.CDS.3311 or Photobacterium_phosphoreum_S19_bc15__testmultiplegenomes.RAST.CDS.4217 or Photobacterium_phosphoreum_S19_bc15__testmultiplegenomes.RAST.CDS.1025 or Photobacterium_phosphoreum_S19_bc15__testmultiplegenomes.RAST.CDS.1308) or (Photobacterium_phosphoreum_S19_bc15__testmultiplegenomes.RAST.CDS.397 or Photobacterium_phosphoreum_S19_bc15__testmultiplegenomes.RAST.CDS.845 or Photobacterium_phosphoreum_S19_bc15__testmultiplegenomes.RAST.CDS.2803)

38. Xanthosine ribohydrolase (R_rxn01545), EC 3.2.2.1, 3.2.2.8
   H2O + Xanthosine <-> D-Ribose + Xanthine  (cytosol)
   Genes: Photobacterium_phosphoreum_S19_bc15__testmultiplegenomes.RAST.CDS.3940

39. Xanthosine orthophosphate ribosyltransferase (R_rxn01649), EC 2.4.2.-, 2.4.2.1
   Phosphate + Xanthosine <-> Alpha-D-Ribose 1-phosphate + Xanthine  (cytosol)
   Genes: Photobacterium_phosphoreum_S19_bc15__testmultiplegenomes.RAST.CDS.3364 or Photobacterium_phosphoreum_S19_bc15__testmultiplegenomes.RAST.CDS.2880 or Photobacterium_phosphoreum_S19_bc15__testmultiplegenomes.RAST.CDS.1138

40. Adenosine phosphate alpha D ribosyltransferase (R_rxn01138), EC 2.4.2.1
   Phosphate + Adenosine <-> Adenine + Alpha-D-Ribose 1-phosphate  (cytosol)
   Genes: Photobacterium_phosphoreum_S19_bc15__testmultiplegenomes.RAST.CDS.1138 or Photobacterium_phosphoreum_S19_bc15__testmultiplegenomes.RAST.CDS.2880 or Photobacterium_phosphoreum_S19_bc15__testmultiplegenomes.RAST.CDS.3364

41. Deoxyadenosine orthophosphate ribosyltransferase (R_rxn01859), EC 2.4.2.1
   Phosphate + Deoxyadenosine <-> Adenine + 2-Deoxy-D-ribose 1-phosphate  (cytosol)
   Genes: Photobacterium_phosphoreum_S19_bc15__testmultiplegenomes.RAST.CDS.1138 or Photobacterium_phosphoreum_S19_bc15__testmultiplegenomes.RAST.CDS.3364 or Photobacterium_phosphoreum_S19_bc15__testmultiplegenomes.RAST.CDS.2880

42. Deoxyguanosine orthophosphate ribosyltransferase (R_rxn01446), EC 2.4.2.1, 2.4.2.4
   Phosphate + Deoxyguanosine <-> Guanine + 2-Deoxy-D-ribose 1-phosphate  (cytosol)
   Genes: Photobacterium_phosphoreum_S19_bc15__testmultiplegenomes.RAST.CDS.2880 or Photobacterium_phosphoreum_S19_bc15__testmultiplegenomes.RAST.CDS.3364 or Photobacterium_phosphoreum_S19_bc15__testmultiplegenomes.RAST.CDS.1138

43. Deoxyinosine orthophosphate ribosyltransferase (R_rxn01985), EC 2.4.2.1, 2.4.2.4
   Phosphate + Deoxyinosine <-> Hypoxanthine + 2-Deoxy-D-ribose 1-phosphate  (cytosol)
   Genes: Photobacterium_phosphoreum_S19_bc15__testmultiplegenomes.RAST.CDS.1138 or Photobacterium_phosphoreum_S19_bc15__testmultiplegenomes.RAST.CDS.2880 or Photobacterium_phosphoreum_S19_bc15__testmultiplegenomes.RAST.CDS.3364

44. inosine phosphate alpha D ribosyltransferase (R_rxn01358), EC 2.4.2.1, 2.4.2.15
   Phosphate + Inosine <-> Alpha-D-Ribose 1-phosphate + Hypoxanthine  (cytosol)
   Genes: Photobacterium_phosphoreum_S19_bc15__testmultiplegenomes.RAST.CDS.1138 or Photobacterium_phosphoreum_S19_bc15__testmultiplegenomes.RAST.CDS.3364 or Photobacterium_phosphoreum_S19_bc15__testmultiplegenomes.RAST.CDS.2880

45. guanosine phosphate alpha D ribosyltransferase (R_rxn01548), EC 2.4.2.1, 2.4.2.15
   Phosphate + Guanosine <-> Alpha-D-Ribose 1-phosphate + Guanine  (cytosol)
   Genes: Photobacterium_phosphoreum_S19_bc15__testmultiplegenomes.RAST.CDS.2880 or Photobacterium_phosphoreum_S19_bc15__testmultiplegenomes.RAST.CDS.3364 or Photobacterium_phosphoreum_S19_bc15__testmultiplegenomes.RAST.CDS.1138

46. IMP L aspartate ligase GDP forming (R_rxn00838), EC 6.3.4.4
   GTP + L-Aspartate + IMP -> 2 H+ + Phosphate + GDP + N6-(1,2-Dicarboxyethyl)-AMP  (cytosol)
   Genes: Photobacterium_phosphoreum_S19_bc15__testmultiplegenomes.RAST.CDS.108 or Photobacterium_phosphoreum_S19_bc15__testmultiplegenomes.RAST.CDS.3759

47. N6 1 2 dicarboxyethylAMP AMP lyase fumarate forming (R_rxn00800), EC 4.3.2.2
   N6-(1,2-Dicarboxyethyl)-AMP <-> AMP + Fumarate  (cytosol)
   Genes: Photobacterium_phosphoreum_S19_bc15__testmultiplegenomes.RAST.CDS.1286 or Photobacterium_phosphoreum_S19_bc15__testmultiplegenomes.RAST.CDS.1286

48. ATP GDP phosphotransferase (R_rxn00237), EC 2.7.4.6
   ATP + GDP <-> ADP + GTP  (cytosol)
   Genes: Photobacterium_phosphoreum_S19_bc15__testmultiplegenomes.RAST.CDS.2771

49. GTP phosphohydrolase (R_rxn00241), EC 3.6.1.15, 3.6.1.5, 3.6.5.1
   H2O + GTP -> H+ + Phosphate + GDP  (cytosol)
   Genes: Photobacterium_phosphoreum_S19_bc15__testmultiplegenomes.RAST.CDS.120

50. GTP diphosphohydrolase diphosphate forming (R_rxn00301), EC 3.6.1.19, 3.6.1.8
   H2O + GTP -> 2 H+ + Diphosphate + GMP  (cytosol)
   Genes: Photobacterium_phosphoreum_S19_bc15__testmultiplegenomes.RAST.CDS.838

51. ATP GTP 3 diphosphotransferase (R_rxn00303), EC 2.7.6.5
   ATP + GTP -> 2 H+ + AMP + Guanosine 3'-diphosphate 5'-triphosphate  (cytosol)
   Genes: Photobacterium_phosphoreum_S19_bc15__testmultiplegenomes.RAST.CDS.837 or Photobacterium_phosphoreum_S19_bc15__testmultiplegenomes.RAST.CDS.483 or Photobacterium_phosphoreum_S19_bc15__testmultiplegenomes.RAST.CDS.3177

52. guanosine 3 diphosphate 5 triphosphate 5 phosphohydrolase (R_rxn02449), EC 3.6.1.11, 3.6.1.40
   H2O + Guanosine 3'-diphosphate 5'-triphosphate -> H+ + Phosphate + Guanosine 3',5'-bis(diphosphate)  (cytosol)
   Genes: Photobacterium_phosphoreum_S19_bc15__testmultiplegenomes.RAST.CDS.396 or Photobacterium_phosphoreum_S19_bc15__testmultiplegenomes.RAST.CDS.397

53. guanosine 3 5 bisdiphosphate 3 diphosphohydrolase (R_rxn00242), EC 3.1.7.2
   H2O + Guanosine 3',5'-bis(diphosphate) -> Diphosphate + GDP  (cytosol)
   Genes: Photobacterium_phosphoreum_S19_bc15__testmultiplegenomes.RAST.CDS.483

54. GTP pyruvate 2 O phosphotransferase (R_rxn00304), EC 2.7.1.40
   Pyruvate + GTP -> H+ + Phosphoenolpyruvate + GDP  (cytosol)
   Genes: Photobacterium_phosphoreum_S19_bc15__testmultiplegenomes.RAST.CDS.2327 or Photobacterium_phosphoreum_S19_bc15__testmultiplegenomes.RAST.CDS.16 or Photobacterium_phosphoreum_S19_bc15__testmultiplegenomes.RAST.CDS.4435

55. dATP pyruvate 2 O phosphotransferase (R_rxn00840), EC 2.7.1.40
   Pyruvate + DATP <-> H+ + Phosphoenolpyruvate + DADP  (cytosol)
   Genes: Photobacterium_phosphoreum_S19_bc15__testmultiplegenomes.RAST.CDS.2327 or Photobacterium_phosphoreum_S19_bc15__testmultiplegenomes.RAST.CDS.16 or Photobacterium_phosphoreum_S19_bc15__testmultiplegenomes.RAST.CDS.4435

56. ATP dADP phosphotransferase (R_rxn00839), EC 2.7.4.6
   ATP + DADP <-> ADP + DATP  (cytosol)
   Genes: Photobacterium_phosphoreum_S19_bc15__testmultiplegenomes.RAST.CDS.2771

57. ATP dAMP phosphotransferase (R_rxn01127), EC 2.7.4.11, 2.7.4.3
   ATP + H+ + DAMP <-> ADP + DADP  (cytosol)
   Genes: Photobacterium_phosphoreum_S19_bc15__testmultiplegenomes.RAST.CDS.2517

58. dGTP pyruvate 2 O phosphotransferase (R_rxn01354), EC 2.7.1.40
   Pyruvate + DGTP <-> H+ + Phosphoenolpyruvate + DGDP  (cytosol)
   Genes: Photobacterium_phosphoreum_S19_bc15__testmultiplegenomes.RAST.CDS.4435 or Photobacterium_phosphoreum_S19_bc15__testmultiplegenomes.RAST.CDS.16 or Photobacterium_phosphoreum_S19_bc15__testmultiplegenomes.RAST.CDS.2327

59. ATP dGDP phosphotransferase (R_rxn01353), EC 2.7.4.6
   ATP + DGDP <-> ADP + DGTP  (cytosol)
   Genes: Photobacterium_phosphoreum_S19_bc15__testmultiplegenomes.RAST.CDS.2771

60. 2 Deoxyguanosine 5 triphosphate diphosphohydrolase (R_rxn01351), EC 3.6.1.-, 3.6.1.19
   H2O + DGTP -> 2 H+ + Diphosphate + DGMP  (cytosol)
   Genes: Photobacterium_phosphoreum_S19_bc15__testmultiplegenomes.RAST.CDS.838

61. 2 Deoxyguanosine 5 monophosphate phosphohydrolase (R_rxn01445), EC 3.1.3.5
   H2O + DGMP -> Phosphate + Deoxyguanosine  (cytosol)
   Genes: (Photobacterium_phosphoreum_S19_bc15__testmultiplegenomes.RAST.CDS.845 or Photobacterium_phosphoreum_S19_bc15__testmultiplegenomes.RAST.CDS.397 or Photobacterium_phosphoreum_S19_bc15__testmultiplegenomes.RAST.CDS.2803) or Photobacterium_phosphoreum_S19_bc15__testmultiplegenomes.RAST.CDS.845 or (Photobacterium_phosphoreum_S19_bc15__testmultiplegenomes.RAST.CDS.3311 or Photobacterium_phosphoreum_S19_bc15__testmultiplegenomes.RAST.CDS.4217 or Photobacterium_phosphoreum_S19_bc15__testmultiplegenomes.RAST.CDS.1025 or Photobacterium_phosphoreum_S19_bc15__testmultiplegenomes.RAST.CDS.1308)

62. dGTP triphosphohydrolase (R_rxn01352), EC 3.1.5.1
   Inorganic triphosphate + Deoxyguanosine -> H2O + DGTP  (cytosol)
   Genes: unknown gene

63. ATP dGMP phosphotransferase (R_rxn01509), EC 2.7.4.12, 2.7.4.8
   ATP + H+ + DGMP <-> ADP + DGDP  (cytosol)
   Genes: Photobacterium_phosphoreum_S19_bc15__testmultiplegenomes.RAST.CDS.485

64. ATP sulfate adenylyltransferase (R_rxn00379), EC 2.7.7.4
   ATP + Sulfate <-> Diphosphate + Adenosine 5'-phosphosulfate  (cytosol)
   Genes: Photobacterium_phosphoreum_S19_bc15__testmultiplegenomes.RAST.CDS.72 or Photobacterium_phosphoreum_S19_bc15__testmultiplegenomes.RAST.CDS.71

65. ATP adenylylsulfate 3 phosphotransferase (R_rxn00361), EC 2.7.1.25
   ATP + Adenosine 5'-phosphosulfate -> H+ + ADP + 3'-Phosphoadenylyl sulfate  (cytosol)
   Genes: Photobacterium_phosphoreum_S19_bc15__testmultiplegenomes.RAST.CDS.69

66. ADP ribose ribophosphohydrolase (R_rxn00775), EC 3.6.1.-, 3.6.1.13, 3.6.1.21
   H2O + ADPribose -> 2 H+ + AMP + Alpha-D-Ribose 5-phosphate  (cytosol)
   Genes: Photobacterium_phosphoreum_S19_bc15__testmultiplegenomes.RAST.CDS.3038 or Photobacterium_phosphoreum_S19_bc15__testmultiplegenomes.RAST.CDS.4119 or Photobacterium_phosphoreum_S19_bc15__testmultiplegenomes.RAST.CDS.2706

67. 2 Deoxyadenosine 5 monophosphate phosphohydrolase (R_rxn01507), EC 3.1.3.5
   H2O + DAMP -> Phosphate + Deoxyadenosine  (cytosol)
   Genes: (Photobacterium_phosphoreum_S19_bc15__testmultiplegenomes.RAST.CDS.3311 or Photobacterium_phosphoreum_S19_bc15__testmultiplegenomes.RAST.CDS.4217 or Photobacterium_phosphoreum_S19_bc15__testmultiplegenomes.RAST.CDS.1025 or Photobacterium_phosphoreum_S19_bc15__testmultiplegenomes.RAST.CDS.1308) or Photobacterium_phosphoreum_S19_bc15__testmultiplegenomes.RAST.CDS.845 or (Photobacterium_phosphoreum_S19_bc15__testmultiplegenomes.RAST.CDS.397 or Photobacterium_phosphoreum_S19_bc15__testmultiplegenomes.RAST.CDS.845 or Photobacterium_phosphoreum_S19_bc15__testmultiplegenomes.RAST.CDS.2803)

68. Deoxyadenosine aminohydrolase (R_rxn01858), EC 3.5.4.4
   H2O + H+ + Deoxyadenosine -> Ammonium + Deoxyinosine  (cytosol)
   Genes: Photobacterium_phosphoreum_S19_bc15__testmultiplegenomes.RAST.CDS.232

69. XTP pyrophosphohydrolase (R_rxn01962), EC 3.6.1.-, 3.6.1.19, 3.6.1.66
   H2O + XTP -> 2 H+ + Diphosphate + Xanthosine 5'-phosphate  (cytosol)
   Genes: Photobacterium_phosphoreum_S19_bc15__testmultiplegenomes.RAST.CDS.765

70. ATP dIDP phosphotransferase (R_rxn02517), EC 2.7.4.6
   ATP + DIDP; 2'-deoxyinosine-5'-diphosphate(3-) <-> ADP + DITP(4-)  (cytosol)
   Genes: Photobacterium_phosphoreum_S19_bc15__testmultiplegenomes.RAST.CDS.2771

71. 2 Deoxyinosine 5 triphosphate pyrophosphohydrolase (R_rxn02518), EC 3.6.1.-, 3.6.1.19
   H2O + DITP(4-) -> 2 H+ + Diphosphate + DIMP C10H12N4O7P  (cytosol)
   Genes: Photobacterium_phosphoreum_S19_bc15__testmultiplegenomes.RAST.CDS.765

72. 2 3 Cyclic AMP 3 nucleotidohydrolase (R_rxn02521), EC 3.1.4.16
   H2O + 2',3'-Cyclic AMP -> H+ + 3 AMP  (cytosol)
   Genes: Photobacterium_phosphoreum_S19_bc15__testmultiplegenomes.RAST.CDS.1308 or Photobacterium_phosphoreum_S19_bc15__testmultiplegenomes.RAST.CDS.74

73. 2 3 Cyclic GMP 3 nucleotidohydrolase (R_rxn03483), EC 3.1.4.16
   H2O + 2',3'-Cyclic GMP -> H+ + Guanosine 3 phosphate  (cytosol)
   Genes: Photobacterium_phosphoreum_S19_bc15__testmultiplegenomes.RAST.CDS.1308 or Photobacterium_phosphoreum_S19_bc15__testmultiplegenomes.RAST.CDS.74

74. R06605 (R_rxn04457)
   5hxudidzcba -> CO2 + alltn_R  (cytosol)
   Genes: unknown gene

75. 2 Deoxyadenosine 5 diphosphate oxidized thioredoxin 2 oxidoreductase (R_rxn05231), EC 1.17.4.1
   ADP + Reduced thioredoxin -> H2O + DADP + Oxidized thioredoxin  (cytosol)
   Genes: (Photobacterium_phosphoreum_S19_bc15__testmultiplegenomes.RAST.CDS.1874 and Photobacterium_phosphoreum_S19_bc15__testmultiplegenomes.RAST.CDS.1873 and Photobacterium_phosphoreum_S19_bc15__testmultiplegenomes.RAST.CDS.1875) or Photobacterium_phosphoreum_S19_bc15__testmultiplegenomes.RAST.CDS.2363 or Photobacterium_phosphoreum_S19_bc15__testmultiplegenomes.RAST.CDS.2362

76. 2 Deoxyadenosine 5 triphosphate oxydized thioredoxin 2 oxidoreductase (R_rxn05232), EC 1.17.4.2
   ATP + Reduced thioredoxin -> H2O + DATP + Oxidized thioredoxin  (cytosol)
   Genes: Photobacterium_phosphoreum_S19_bc15__testmultiplegenomes.RAST.CDS.3825

77. 2 Deoxyguanosine 5 diphosphate oxidized thioredoxin 2 oxidoreductase (R_rxn05233), EC 1.17.4.1
   GDP + Reduced thioredoxin -> H2O + DGDP + Oxidized thioredoxin  (cytosol)
   Genes: (Photobacterium_phosphoreum_S19_bc15__testmultiplegenomes.RAST.CDS.1873 and Photobacterium_phosphoreum_S19_bc15__testmultiplegenomes.RAST.CDS.1874 and Photobacterium_phosphoreum_S19_bc15__testmultiplegenomes.RAST.CDS.1875) or Photobacterium_phosphoreum_S19_bc15__testmultiplegenomes.RAST.CDS.399 or Photobacterium_phosphoreum_S19_bc15__testmultiplegenomes.RAST.CDS.2363 or Photobacterium_phosphoreum_S19_bc15__testmultiplegenomes.RAST.CDS.2362

78. 2 Deoxyguanosine 5 triphosphate oxydized thioredoxin 2 oxidoreductase (R_rxn05234), EC 1.17.4.2
   GTP + Reduced thioredoxin -> H2O + DGTP + Oxidized thioredoxin  (cytosol)
   Genes: Photobacterium_phosphoreum_S19_bc15__testmultiplegenomes.RAST.CDS.3825

79. ITP phosphohydrolase (R_rxn00513), EC 3.6.1.-, 3.6.1.15, 3.6.1.5
   H2O + ITP -> H+ + Phosphate + IDP  (cytosol)
   Genes: Photobacterium_phosphoreum_S19_bc15__testmultiplegenomes.RAST.CDS.2868

80. ATP IDP phosphotransferase (R_rxn00515), EC 2.7.4.6
   ATP + IDP <-> ADP + ITP  (cytosol)
   Genes: Photobacterium_phosphoreum_S19_bc15__testmultiplegenomes.RAST.CDS.2771

81. Inosine 5 triphosphate pyrophosphohydrolase (R_rxn00514), EC 3.6.1.-, 3.6.1.19, 3.6.1.8
   H2O + ITP -> 2 H+ + Diphosphate + IMP  (cytosol)
   Genes: Photobacterium_phosphoreum_S19_bc15__testmultiplegenomes.RAST.CDS.765

Genes: Photobacterium_phosphoreum_S19_bc15__testmultiplegenomes.RAST.CDS.838, Photobacterium_phosphoreum_S19_bc15__testmultiplegenomes.RAST.CDS.259, Photobacterium_phosphoreum_S19_bc15__testmultiplegenomes.RAST.CDS.43, Photobacterium_phosphoreum_S19_bc15__testmultiplegenomes.RAST.CDS.2517, Photobacterium_phosphoreum_S19_bc15__testmultiplegenomes.RAST.CDS.1245, Photobacterium_phosphoreum_S19_bc15__testmultiplegenomes.RAST.CDS.1243, Photobacterium_phosphoreum_S19_bc15__testmultiplegenomes.RAST.CDS.1239, Photobacterium_phosphoreum_S19_bc15__testmultiplegenomes.RAST.CDS.1246, Photobacterium_phosphoreum_S19_bc15__testmultiplegenomes.RAST.CDS.1242, Photobacterium_phosphoreum_S19_bc15__testmultiplegenomes.RAST.CDS.3071, Photobacterium_phosphoreum_S19_bc15__testmultiplegenomes.RAST.CDS.3072, Photobacterium_phosphoreum_S19_bc15__testmultiplegenomes.RAST.CDS.3074, Photobacterium_phosphoreum_S19_bc15__testmultiplegenomes.RAST.CDS.1240, Photobacterium_phosphoreum_S19_bc15__testmultiplegenomes.RAST.CDS.1241, Photobacterium_phosphoreum_S19_bc15__testmultiplegenomes.RAST.CDS.3022, Photobacterium_phosphoreum_S19_bc15__testmultiplegenomes.RAST.CDS.845, Photobacterium_phosphoreum_S19_bc15__testmultiplegenomes.RAST.CDS.1308, Photobacterium_phosphoreum_S19_bc15__testmultiplegenomes.RAST.CDS.1025, Photobacterium_phosphoreum_S19_bc15__testmultiplegenomes.RAST.CDS.4217, Photobacterium_phosphoreum_S19_bc15__testmultiplegenomes.RAST.CDS.3311, Photobacterium_phosphoreum_S19_bc15__testmultiplegenomes.RAST.CDS.2524, Photobacterium_phosphoreum_S19_bc15__testmultiplegenomes.RAST.CDS.1194, Photobacterium_phosphoreum_S19_bc15__testmultiplegenomes.RAST.CDS.3036, Photobacterium_phosphoreum_S19_bc15__testmultiplegenomes.RAST.CDS.2771, Photobacterium_phosphoreum_S19_bc15__testmultiplegenomes.RAST.CDS.485, Photobacterium_phosphoreum_S19_bc15__testmultiplegenomes.RAST.CDS.120, Photobacterium_phosphoreum_S19_bc15__testmultiplegenomes.RAST.CDS.483, Photobacterium_phosphoreum_S19_bc15__testmultiplegenomes.RAST.CDS.837, Photobacterium_phosphoreum_S19_bc15__testmultiplegenomes.RAST.CDS.3177, Photobacterium_phosphoreum_S19_bc15__testmultiplegenomes.RAST.CDS.2327, Photobacterium_phosphoreum_S19_bc15__testmultiplegenomes.RAST.CDS.16, Photobacterium_phosphoreum_S19_bc15__testmultiplegenomes.RAST.CDS.4435, Photobacterium_phosphoreum_S19_bc15__testmultiplegenomes.RAST.CDS.69, Photobacterium_phosphoreum_S19_bc15__testmultiplegenomes.RAST.CDS.72, Photobacterium_phosphoreum_S19_bc15__testmultiplegenomes.RAST.CDS.71, Photobacterium_phosphoreum_S19_bc15__testmultiplegenomes.RAST.CDS.2868, Photobacterium_phosphoreum_S19_bc15__testmultiplegenomes.RAST.CDS.765, Photobacterium_phosphoreum_S19_bc15__testmultiplegenomes.RAST.CDS.3038, Photobacterium_phosphoreum_S19_bc15__testmultiplegenomes.RAST.CDS.4119, Photobacterium_phosphoreum_S19_bc15__testmultiplegenomes.RAST.CDS.2706, Photobacterium_phosphoreum_S19_bc15__testmultiplegenomes.RAST.CDS.1159, Photobacterium_phosphoreum_S19_bc15__testmultiplegenomes.RAST.CDS.1286, Photobacterium_phosphoreum_S19_bc15__testmultiplegenomes.RAST.CDS.397, Photobacterium_phosphoreum_S19_bc15__testmultiplegenomes.RAST.CDS.2803, Photobacterium_phosphoreum_S19_bc15__testmultiplegenomes.RAST.CDS.170, Photobacterium_phosphoreum_S19_bc15__testmultiplegenomes.RAST.CDS.2759, Photobacterium_phosphoreum_S19_bc15__testmultiplegenomes.RAST.CDS.2002, Photobacterium_phosphoreum_S19_bc15__testmultiplegenomes.RAST.CDS.2515, Photobacterium_phosphoreum_S19_bc15__testmultiplegenomes.RAST.CDS.746, Photobacterium_phosphoreum_S19_bc15__testmultiplegenomes.RAST.CDS.3708, Photobacterium_phosphoreum_S19_bc15__testmultiplegenomes.RAST.CDS.108, Photobacterium_phosphoreum_S19_bc15__testmultiplegenomes.RAST.CDS.3759, Photobacterium_phosphoreum_S19_bc15__testmultiplegenomes.RAST.CDS.2711, Photobacterium_phosphoreum_S19_bc15__testmultiplegenomes.RAST.CDS.2758, Photobacterium_phosphoreum_S19_bc15__testmultiplegenomes.RAST.CDS.232, Photobacterium_phosphoreum_S19_bc15__testmultiplegenomes.RAST.CDS.1138, Photobacterium_phosphoreum_S19_bc15__testmultiplegenomes.RAST.CDS.2880, Photobacterium_phosphoreum_S19_bc15__testmultiplegenomes.RAST.CDS.3364, Photobacterium_phosphoreum_S19_bc15__testmultiplegenomes.RAST.CDS.3476, Photobacterium_phosphoreum_S19_bc15__testmultiplegenomes.RAST.CDS.3940, Photobacterium_phosphoreum_S19_bc15__testmultiplegenomes.RAST.CDS.396, Photobacterium_phosphoreum_S19_bc15__testmultiplegenomes.RAST.CDS.74, Photobacterium_phosphoreum_S19_bc15__testmultiplegenomes.RAST.CDS.171, Photobacterium_phosphoreum_S19_bc15__testmultiplegenomes.RAST.CDS.972, Photobacterium_phosphoreum_S19_bc15__testmultiplegenomes.RAST.CDS.971, Photobacterium_phosphoreum_S19_bc15__testmultiplegenomes.RAST.CDS.2750, Photobacterium_phosphoreum_S19_bc15__testmultiplegenomes.RAST.CDS.1524, Photobacterium_phosphoreum_S19_bc15__testmultiplegenomes.RAST.CDS.297, Photobacterium_phosphoreum_S19_bc15__testmultiplegenomes.RAST.CDS.296, Photobacterium_phosphoreum_S19_bc15__testmultiplegenomes.RAST.CDS.1874, Photobacterium_phosphoreum_S19_bc15__testmultiplegenomes.RAST.CDS.1873, Photobacterium_phosphoreum_S19_bc15__testmultiplegenomes.RAST.CDS.1875, Photobacterium_phosphoreum_S19_bc15__testmultiplegenomes.RAST.CDS.2363, Photobacterium_phosphoreum_S19_bc15__testmultiplegenomes.RAST.CDS.2362, Photobacterium_phosphoreum_S19_bc15__testmultiplegenomes.RAST.CDS.3825, Photobacterium_phosphoreum_S19_bc15__testmultiplegenomes.RAST.CDS.399